Organism: Mus musculus
Source: Rat Genome Database disease ontology annotations
Evidence codes: ISO sequence orthology

Genes annotated directly (1):
- Prl (prolactin): ISO from CTD PMID:18926768

Further genes annotated to more specific terms (8):
- Gabrd (gamma-aminobutyric acid (GABA) A receptor, subunit delta)
- C3 (complement component 3)
- Ccl4 (C-C motif chemokine ligand 4)
- Tph1 (tryptophan hydroxylase 1)
- Tlr9 (toll-like receptor 9)
- Tlr4 (toll-like receptor 4)
- Il10 (interleukin 10)
- Cxcr2 (C-X-C motif chemokine receptor 2)

Disease: Puerperal Disorders
Disorders or diseases associated with PUERPERIUM, the six-to-eight-week period immediately after PARTURITION in humans.
Identifier: DOID:9001791
Synonyms: Puerperal Disorder
Parent terms: is a Pregnancy Complications
Child terms with annotated genes: mastitis (5); Lactation Disorders (1); postpartum depression (3)
